A KEGG organism pathway
Organism: Halarcobacter ebronensis (Prokaryotes > Bacteria > Campylobacterota > Halarcobacter)
The steps and any description are KEGG's general ones. This genome's genes are matched to them by orthology.

[Genes]
* mfd (AEBR_0610): transcription-repair coupling factor [K03723; EC 5.6.2.4]
* uvrA (AEBR_1819): UvrABC nucleotide excision repair complex, subunit UvrA [K03701]
* uvrB (AEBR_0862): UvrABC nucleotide excision repair complex, subunit UvrB [K03702]
* uvrC (AEBR_0972): UvrABC nucleotide excision repair complex, subunit UvrC [K03703]
* AEBR_0403: UvrD/REP family helicase [K03657; EC 5.6.2.4]
* rep (AEBR_0747): ATP-dependent DNA helicase [K03657; EC 5.6.2.4]
* ligA (AEBR_1403): DNA ligase, NAD-dependent [K01972; EC 6.5.1.2]

This pathway is Nucleotide excision repair - Halarcobacter ebronensis.
KEGG pathway hebr03420
Class: Genetic Information Processing > Replication and repair
